Organism: Mus musculus (translated from human by orthology)
Evidence: text mining, prediction, high-throughput screens or automatic expansion of pathway diagrams; not curated as such by hand

Text-mined or predicted regulation:
Prkca acts on [this gene product] [NetworKIN; PMID 17570479]
Strip1 (Striatin-interacting protein 1) acts on [this gene product] [REACH; PMID 29063833]
Transcription factors without a cited paper, each regulates transcription of [this gene product]: Ahr, Ar, Arnt, Bach1, Cebpb, Cebpg, Erg, Fosl1, Foxp1, Foxp2, Gabpa, Gata2, Gata6, Gtf2b, Hoxb13, Jun, Kmt2a, Maff, Mafg, Mafk, Ncoa2, Ncoa3, Pgr, Runx2, Snai2, Tcf4, Tcf7l2, Tp63, Zbtb11, Znf639, Znf750 [ReMap, DoRothEA confidence D]; Cebpa, Ctcf, E2f1, Egr1, Esr1, Fos, Hnf4a, Mitf, Prdm14, Spi1, Stat1 [PAZAR, DoRothEA confidence D]; E2f4 [JASPAR, PAZAR, ReMap, DoRothEA confidence B]; Foxa1, Gata3, Tfap2c [PAZAR, ReMap, DoRothEA confidence B]; Hif1a, Ncoa1 [ARACNe-GTEx, ReMap, DoRothEA confidence C]
Phosphorylation at Tyr81 by [this gene product] [RLIMS-P; PMID 22590567]
Phosphorylation at Thr180 by Taok1 [REACH; PMID 29673168]; Strip1 [REACH; PMID 29063833]; Rassf1 [REACH; PMID 29063833]; Sav1 [REACH; PMID 29063833]; Prkca [KEA; PMID 17570479]
Phosphorylation at Thr336 by [this gene product] [REACH; PMID 29063833]
Phosphorylation at Ser391 by Plk1 [REACH; PMID 27566175]

Target: Stk3
Identifier: Q9JI10
Protein name: Serine/threonine-protein kinase 3